Organism: Rattus norvegicus (translated from human by orthology)

Regulation collected from pathway and interaction resources:
A0A0G2JSI8 regulates transcription of [this gene product] [HTRIdb; PMID 20610535]
Foxp3 regulates transcription of [this gene product] [HTRIdb; PMID 20554955]

Target: A0A8I5Y994
Identifier: A0A8I5Y994